A KEGG organism pathway
Organism: Methanococcus voltae (Prokaryotes > Archaea > Methanobacteriota > Methanococcus)
Derived from the reference map by orthology, which does not show that the pathway is active here.

Reaction sequence 1:
(1) GTP => (8S)-3',8-Cyclo-7,8-dihydroguanosine 5'-triphosphate. GTP + S-Adenosyl-L-methionine + Reduced acceptor <=> (8S)-3',8-Cyclo-7,8-dihydroguanosine 5'-triphosphate + 5'-Deoxyadenosine + L-Methionine + Acceptor (R09394, EC 4.1.99.22). Catalysed by GTP 3',8-cyclase: Mvol_0261.
(2) (8S)-3',8-Cyclo-7,8-dihydroguanosine 5'-triphosphate => Precursor Z. (8S)-3',8-Cyclo-7,8-dihydroguanosine 5'-triphosphate + H2O <=> Precursor Z + Diphosphate (R11372, EC 4.6.1.17). Catalysed by cyclic pyranopterin monophosphate synthase: Mvol_0368.
(3) Precursor Z => Molybdopterin. Precursor Z + 2 Thiocarboxy-[sulfur-carrier protein] <=> Molybdopterin + 2 Sulfur-carrier protein (R09395, EC 2.8.1.12). Catalysed by molybdopterin synthase catalytic subunit: Mvol_0780.
(4) Molybdopterin => Adenylated molybdopterin. ATP + Molybdopterin <=> Diphosphate + Adenylated molybdopterin (R09726, EC 2.7.7.75). Catalysed by molybdopterin adenylyltransferase: Mvol_1618.
(5) Adenylated molybdopterin => Molybdoenzyme molybdenum cofactor. Adenylated molybdopterin + Molybdate <=> Molybdoenzyme molybdenum cofactor + AMP + H2O (R09735, EC 2.10.1.1). Catalysed by molybdopterin molybdotransferase: Mvol_0812, Mvol_0750, Mvol_1357.

Further reactions:
* 7,8-Dihydroneopterin => 6-(Hydroxymethyl)-7,8-dihydropterin. 7,8-Dihydroneopterin <=> Glycolaldehyde + 6-(Hydroxymethyl)-7,8-dihydropterin (R03504, EC 4.1.2.25). Catalysed by dihydroneopterin aldolase: Mvol_1202.
* 6-(Hydroxymethyl)-7,8-dihydropterin => 6-Hydroxymethyl-7,8-dihydropterin diphosphate. ATP + 6-(Hydroxymethyl)-7,8-dihydropterin <=> AMP + 6-Hydroxymethyl-7,8-dihydropterin diphosphate (R03503, EC 2.7.6.3). Catalysed by 2-amino-4-hydroxy-6-hydroxymethyldihydropteridine diphosphokinase: Mvol_0103, Mvol_0043.
* 7,8-Dihydroneopterin 3'-triphosphate => 6-Carboxy-5,6,7,8-tetrahydropterin. 7,8-Dihydroneopterin 3'-triphosphate + H2O <=> 6-Carboxy-5,6,7,8-tetrahydropterin + Acetaldehyde + Triphosphate (R09959, EC 4.1.2.50). Catalysed by 6-pyruvoyltetrahydropterin/6-carboxytetrahydropterin synthase: Mvol_0351.
* 6-Carboxy-5,6,7,8-tetrahydropterin => 7-Carboxy-7-carbaguanine. 6-Carboxy-5,6,7,8-tetrahydropterin <=> 7-Carboxy-7-carbaguanine + Ammonia (R10002, EC 4.3.99.3). Catalysed by 7-carboxy-7-deazaguanine synthase: Mvol_1433.
* 7-Carboxy-7-carbaguanine => 7-Cyano-7-carbaguanine. 2 ATP + Ammonia + 7-Carboxy-7-carbaguanine <=> 2 AMP + 2 Diphosphate + 7-Cyano-7-carbaguanine (R09978, EC 6.3.4.20). Catalysed by 7-cyano-7-deazaguanine synthase: Mvol_1466.
* 7,8-Dihydroneopterin 3'-triphosphate => 6-Pyruvoyltetrahydropterin. 7,8-Dihydroneopterin 3'-triphosphate <=> 6-Pyruvoyltetrahydropterin + Triphosphate (R04286, EC 4.2.3.12). Catalysed by 6-pyruvoyltetrahydropterin/6-carboxytetrahydropterin synthase: Mvol_0351.
* GTP => 7,8-Dihydroneopterin 2',3'-cyclic phosphate. GTP + H2O <=> 7,8-Dihydroneopterin 2',3'-cyclic phosphate + Formate + Diphosphate (R10348, EC 3.5.4.39). Catalysed by GTP cyclohydrolase IV: Mvol_1397.
* 7,8-Dihydroneopterin 2',3'-cyclic phosphate => Dihydroneopterin phosphate. 7,8-Dihydroneopterin 2',3'-cyclic phosphate + H2O <=> Dihydroneopterin phosphate (R10344, EC 3.1.4.56). Catalysed by 7,8-dihydroneopterin 2',3'-cyclic phosphate phosphodiesterase: Mvol_1222.
* 7,8-Dihydroneopterin 2',3'-cyclic phosphate => 7,8-Dihydroneopterin 2'-phosphate. 7,8-Dihydroneopterin 2',3'-cyclic phosphate + H2O <=> 7,8-Dihydroneopterin 2'-phosphate (R10345, EC 3.1.4.56). Catalysed by 7,8-dihydroneopterin 2',3'-cyclic phosphate phosphodiesterase: Mvol_1222.
* 4-(beta-D-Ribofuranosyl)aniline 5'-phosphate + 6-Hydroxymethyl-7,8-dihydropterin diphosphate => N-[(7,8-Dihydropterin-6-yl)methyl]-4-(beta-D-ribofuranosyl)aniline 5'-phosphate. 6-Hydroxymethyl-7,8-dihydropterin diphosphate + 4-(beta-D-Ribofuranosyl)aniline 5'-phosphate <=> N-[(7,8-Dihydropterin-6-yl)methyl]-4-(beta-D-ribofuranosyl)aniline 5'-phosphate + Diphosphate (R10339, EC 2.5.1.105). Catalysed by 7,8-dihydropterin-6-yl-methyl-4-(beta-D-ribofuranosyl)aminobenzene 5'-phosphate synthase: Mvol_0911.
* Molybdoenzyme molybdenum cofactor => Guanylyl molybdenum cofactor. Molybdoenzyme molybdenum cofactor + GTP <=> Guanylyl molybdenum cofactor + Diphosphate (R11581, EC 2.7.7.77). Catalysed by molybdenum cofactor guanylyltransferase: Mvol_0131.
* 5,6,7,8-Tetrahydromethanopterin => Tetrahydrosarcinapterin. ATP + 5,6,7,8-Tetrahydromethanopterin + L-Glutamate <=> ADP + Orthophosphate + Tetrahydrosarcinapterin (R09594, EC 6.3.2.33). Catalysed by tetrahydromethanopterin:alpha-L-glutamate ligase: Mvol_0278.
* 5-Phospho-alpha-D-ribose 1-diphosphate + 4-Hydroxybenzoate => 4-(beta-D-Ribofuranosyl)phenol 5'-phosphate. 5-Phospho-alpha-D-ribose 1-diphosphate + 4-Hydroxybenzoate <=> 4-(beta-D-Ribofuranosyl)phenol 5'-phosphate + CO2 + Diphosphate (R11102, EC 2.4.2.54). Catalysed by beta-ribofuranosylaminobenzene 5'-phosphate synthase: Mvol_1337.

Name of this pathway: Folate biosynthesis - Methanococcus voltae
KEGG pathway mvo00790
Class: Metabolism > Metabolism of cofactors and vitamins

Modules complete in this genome:
* Molybdenum cofactor biosynthesis, GTP => molybdenum cofactor (M00880)
